monolignol glucosides biosynthesis

Organism: Zea mays M37W
Source: MaizeGDB_E2P2_M37W E2P2 pathway table (computationally predicted pathway/genome database)

Steps:
1. UDP-α-D-glucose + dihydroconiferyl alcohol => H+ + dihydroconiferyl alcohol glucoside + UDP (EC 2.4.1; RXN-95)
   no enzyme is linked to this step in the database
2. UDP-α-D-glucose + sinapaldehyde => H+ + sinapaldehyde glucoside + UDP (EC 2.4.1; RXN-92)
   no enzyme is linked to this step in the database
3. UDP-α-D-glucose + coniferaldehyde => H+ + coniferaldehyde glucoside + UDP (EC 2.4.1; RXN-91)
   no enzyme is linked to this step in the database
4. UDP-α-D-glucose + sinapyl alcohol => H+ + syringin + UDP (EC 2.4.1.111; RXN-90)
   enzyme: coniferyl-alcohol glucosyltransferase, encoded by Zm00032ab059220, Zm00032ab163450, Zm00032ab368790, Zm00032ab417490

Genes (4): Zm00032ab059220, Zm00032ab163450, Zm00032ab368790, Zm00032ab417490

Identifier: PWY-83
Pathway class: Lignin Biosynthesis; Metabolic Clusters
Evidence in the reference record: author statement, experimental
References: PMID 11042211, 10973093, 5593877, 4731963, 11430981, 10853, 6210530, 15907484, 11430982, 9211851

Summary (from the reference record of this pathway):
General background: In terms of both frequency and magnitude of plant biomass accumulation, the transfer of the glycosyl moiety is one of the most important biochemical reactions known. Two-thirds of the biosphere`s carbon existing as carbohydrates is due to this kind of reaction. Transfer of the glycosyl moiety from sugar nucleotides to a large number and molecular diversity of acceptors is catalyzed by glycosyltransferases. Glucosyltransferases as one subclass of glycosyltransferases are involved in the glucosylation of a broad variety of secondary plant metabolites, amongst them monolignols involved in the metabolic sequence of lignin biosynthesis. Modifying enzymes such as the multigene family of glucosyltransferases contribute to the plasticity of metabolism where corresponding products are either involved in a particular biosynthetic route or may act as gateways into different metabolic pathways [PMID 11042211] [PMID 10973093]. The presence and significance to lignification of glucosylated cinnamyl alcohols in the cambium of woody plants were emphasized several decades ago by Freudenberg [PMID 5593877]. Although glucosyltransferases in general may cover a broad substrate spectrum it has been demonstrated that certain glucosyltransferases exhibit a rather strict specificity towards their substrates [PMID 4731963] [PMID 11430981] [PMID 15907484]. About the pathway: The most prominent monolignol glucoside accumulating in a variety of plants is the 4-O-β-D-glucopyranoside of trans-coniferyl alcohol, i.e. coniferin (coniferin metabolism). The enzyme catalyzing the formation of coniferin has been purified from different plant sources [PMID 10853] and appears to be most active in developing xylem of gymnosperms [PMID 6210530] [PMID 11430981]. The UDPG:coniferyl alcohol glucosyltransferase (CAGT) also glucosylates sinapyl alcohol with high efficiency in pine cambium and cell cultures of Forsythia and Rosa spec. [PMID 10853]. In addition, coniferyl and sinapyl aldehydes have been converted with comparable catalytic efficiency [PMID 6210530] [PMID 11430981] [PMID 10853]. Recent investigation of the multigene family encoding enzymes conjugating lignin monomers in Arabidopsis thaliana [PMID 15907484] revealed a single gene expressing a CAGT highly specific for coniferyl and sinapyl aldehydes. The recombinant expressed enzyme significantly differs from the other members of this gene family with regard to substrate preference as they specifically encode enzymes for the glucosylation of the monolignol alcohols. These findings confirm the long assumed incorporation of aldehydic components into lignin because the phloroglucinol-HCl lignin specific dye reaction depends on the presence of aldehyde groups. Additionally, it has been demonstrated that dihydroconiferyl alcohol, a monomer isolated from developing xylem of Pinus contorta but usually not regarded as an important component of the lignin biosynthetic pathway had also been converted into the 4-O-β-D-glucopyranoside[PMID 11430981]. Moreover, the catalytic activity for the formation of dihydroconiferyl alcohol has been found in the microsomal fraction of developing pine xylem [PMID 11430982]. In addition, this rare monolignol has been determined as a major component in lignin of a mutant loblolly pine accounting for around 30% per unit [PMID 9211851] emphasizing the metabolic plasticity of monomeric components involved in lignin biosynthesis.
